(R)-mevalonate biosynthesis in Maudiozyma saulgeensis

Class: Metabolic intermediate biosynthesis. Proteins placed by automatic annotation (unreviewed entries).

Sub-pathway: (R)-mevalonate from acetyl-CoA
Step 3 of 3: hydroxymethylglutaryl-CoA reductase (NADPH) (EC 1.1.1.34). Genes: KASA_0J03355G (A0A1X7R936)
  (R)-mevalonate + 2 NADP(+) + CoA = (3S)-3-hydroxy-3-methylglutaryl-CoA + 2 NADPH + 2 H(+) [RHEA:15989]
